Menaquinone biosynthesis in Sphingomonas zeae

Class: Quinol/quinone metabolism. Proteins placed by automatic annotation (unreviewed entries).

Sub-pathway: menaquinol from 1,4-dihydroxy-2-naphthoate
Step 2 of 2: demethylmenaquinone methyltransferase (EC 2.1.1.163); 2-methoxy-6-polyprenyl-1,4-benzoquinol methylase (EC 2.1.1.201). Genes: ubiE (HP438_04210, A0A7Y6EGK2)
  a 2-demethylmenaquinol + S-adenosyl-L-methionine = a menaquinol + S-adenosyl-L-homocysteine + H(+) [RHEA:42640]
  a 2-methoxy-6-(all-trans-polyprenyl)benzene-1,4-diol + S-adenosyl-L-methionine = a 5-methoxy-2-methyl-3-(all-trans-polyprenyl)benzene-1,4-diol + S-adenosyl-L-homocysteine + H(+) [RHEA:28286]
